Pathway: Nicotinate and nicotinamide metabolism - Chryseobacterium suipulveris
KEGG pathway csup00760
Organism: Chryseobacterium suipulveris (Prokaryotes > Bacteria > Bacteroidota > Chryseobacterium)
Derived from the reference map by orthology, which does not show that the pathway is active here.
Only part of this genome's gene assignments is listed here.
Class: Metabolism > Metabolism of cofactors and vitamins

NAD biosynthesis, aspartate => quinolinate => NAD (module M00115, complete in this genome):
1. L-Aspartate => Iminoaspartate. L-Aspartate + Oxygen <=> Iminoaspartate + Hydrogen peroxide (R00481, EC 1.4.3.16). Catalysed by L-aspartate oxidase: nadB (MTP09_00550).
2. Iminoaspartate => Quinolinate. Quinolinate + 2 H2O + Orthophosphate <=> Iminoaspartate + Glycerone phosphate (R04292, EC 2.5.1.72). Catalysed by quinolinate synthase: nadA (MTP09_02340).
3. Quinolinate => Nicotinate D-ribonucleotide. Nicotinate D-ribonucleotide + Diphosphate + CO2 <=> Quinolinate + 5-Phospho-alpha-D-ribose 1-diphosphate (R03348, EC 2.4.2.19). Catalysed by nicotinate-nucleotide pyrophosphorylase (carboxylating): nadC (MTP09_00555).
4. Nicotinate D-ribonucleotide <=> Deamino-NAD+. ATP + Nicotinate D-ribonucleotide <=> Diphosphate + Deamino-NAD+ (R03005, EC 2.7.7.18). Catalysed by nicotinate-nucleotide adenylyltransferase: nadD (MTP09_01935).
5. Deamino-NAD+ => NAD+. ATP + Deamino-NAD+ + Ammonia <=> AMP + Diphosphate + NAD+ (R00189, EC 6.3.1.5). Catalysed by NAD+ synthase: nadE (MTP09_10960).

Further reactions:
  Nicotinate D-ribonucleotide <=> Nicotinate. Nicotinate D-ribonucleotide + Diphosphate + ADP + Orthophosphate <=> Nicotinate + 5-Phospho-alpha-D-ribose 1-diphosphate + ATP + H2O + H+ (R01724, EC 6.3.4.21). Catalysed by nicotinate phosphoribosyltransferase: pncB (MTP09_12550).
  Nicotinate D-ribonucleotide => Nicotinate D-ribonucleoside. Nicotinate D-ribonucleotide + H2O <=> Nicotinate D-ribonucleoside + Orthophosphate (R03346, EC 3.1.3.5). Catalysed by 5'-nucleotidase: MTP09_10525; 5'/3'-nucleotidase: surE (MTP09_00290).
  Nicotinate D-ribonucleoside <=> Nicotinate. Nicotinate D-ribonucleoside + Orthophosphate <=> Nicotinate + alpha-D-Ribose 1-phosphate + H+ (R02295, EC 2.4.2.1). Catalysed by purine-nucleoside phosphorylase: MTP09_03205; purine-nucleoside phosphorylase: deoD (MTP09_13365).
  Nicotinamide => Nicotinate. Nicotinamide + H2O <=> Nicotinate + Ammonia (R01268, EC 3.5.1.19). Catalysed by nicotinamidase/pyrazinamidase: pncA (MTP09_07615).
  Nicotinamide D-ribonucleotide <=> NAD+. ATP + Nicotinamide D-ribonucleotide <=> Diphosphate + NAD+ (R00137, EC 2.7.7.18). Catalysed by nicotinate-nucleotide adenylyltransferase: nadD.
  NAD+ => NADP+. ATP + NAD+ <=> ADP + NADP+ (R00104, EC 2.7.1.23). Catalysed by NAD+ kinase: MTP09_00495.
  NAD+ => Nicotinamide. NAD+ + Histone N6-acetyl-L-lysine + H2O <=> Nicotinamide + Histone-L-lysine + O-Acetyl-ADP-ribose + H+ (R10633, EC 2.3.1.286). Catalysed by NAD-dependent protein deacetylase/lipoamidase: MTP09_07890.
  NAD+ => Nicotinamide. NAD+ + Protein N6-acetyl-L-lysine + H2O <=> Nicotinamide + Protein lysine + O-Acetyl-ADP-ribose + H+ (R10634, EC 2.3.1.286). Catalysed by NAD-dependent protein deacetylase/lipoamidase: MTP09_07890.
  Nicotinamide D-ribonucleotide => Nicotinamide-beta-riboside. Nicotinamide D-ribonucleotide + H2O <=> Nicotinamide-beta-riboside + Orthophosphate (R02323, EC 3.1.3.5). Catalysed by 5'-nucleotidase: MTP09_10525; 5'/3'-nucleotidase: surE.
  Nicotinamide-beta-riboside <=> Nicotinamide. Nicotinamide-beta-riboside + Orthophosphate <=> Nicotinamide + alpha-D-Ribose 1-phosphate (R02294, EC 2.4.2.1). Catalysed by purine-nucleoside phosphorylase: MTP09_03205; purine-nucleoside phosphorylase: deoD.

Modules complete in this genome:
  NAD biosynthesis, aspartate => quinolinate => NAD (M00115)
